Organism: Thermovibrio guaymasensis. Proteins placed by automatic annotation (unreviewed entries).

Sub-pathway: 5-aminolevulinate from L-glutamyl-tRNA(Glu)
Step 1 of 2: glutamyl-tRNA reductase (EC 1.2.1.70). Genes: hemA (C7457_0412, A0A420W8D0)
  (S)-4-amino-5-oxopentanoate + tRNA(Glu) + NADP(+) = L-glutamyl-tRNA(Glu) + NADPH + H(+) [RHEA:12344]
Step 2 of 2: glutamate-1-semialdehyde 2,1-aminomutase (EC 5.4.3.8). Genes: hemL (C7457_1562, A0A420W5W0)
  (S)-4-amino-5-oxopentanoate = 5-aminolevulinate [RHEA:14265]

Sub-pathway: coproporphyrinogen-III from 5-aminolevulinate
Step 1 of 4: porphobilinogen synthase (EC 4.2.1.24). Genes: C7457_0398 (A0A420W896)
  2 5-aminolevulinate = porphobilinogen + 2 H2O + H(+) [RHEA:24064]
Step 3 of 4: uroporphyrinogen-III synthase (EC 4.2.1.75). Genes: C7457_0414 (A0A420W887)
  hydroxymethylbilane = uroporphyrinogen III + H2O [RHEA:18965]
Step 4 of 4: uroporphyrinogen decarboxylase (EC 4.1.1.37). Genes: hemE (C7457_0969, A0A420W9Y8)
  uroporphyrinogen III + 4 H(+) = coproporphyrinogen III + 4 CO2 [RHEA:19865]

Pathway: protoporphyrin-IX biosynthesis (porphyrin-containing compound metabolism) in Thermovibrio guaymasensis.
